ceramide degradation

Organism: Amaranthus hypochondriacus
Source: AhypochondriacusCyc enzyme list, placed on PMN pathways by enzyme name (computationally predicted pathway/genome database)

Identifier: PWY-6483
Pathway class: Fatty Acid and Lipid Degradation
Evidence in the reference record: computational

Summary (from the reference record of this pathway):
General Background Sphingolipids are ubiquitous cell components present in eukaryotes and bacteria. A sphingolipid molecule is typically composed of a long-chain base (LCB, also known as sphingoid base), an amide linked fatty acyl chain, and a polar head. Ceramides (without a polar head group), glycosylceramides, and glycosylinositolphosphoceramides (GIPCs) are the predominant plant sphingolipids. Sphingomyelin, with phosphocholine as the polar head group, is the major sphingolipid in animals. Yeast contains predominantly inositolphosphoceramides (reviewed in [PMID 20028469]. Some physiological roles of sphingolipids have been determined. Ceramides have been well known as inducers of programmed cell death in animal cells, and the same role was evidenced in plants (reviewed in [PMID 20028469]). In plants, GIPCs are involved in maintaining Golgi and ER integrity, in symbiosis, and function as GPI anchors for proteins (reviewed in [PMID 20028469]). Glycosylsphingolipids play roles in increasing plasma membrane stability, reducing ion permeability and pathogenesis. They were also implicated in chilling and freezing tolerance, as well as drought tolerance in plants (reviewed in [PMID 20028469]). Free LCBs (sphingoids) and phosphorylated LCBs (LCB-Ps, sphingoid 1-phosphates) were implicated as mediators of cellular responses. Like ceramides, LCBs were shown to promote programmed cell death in mammalian and plant cells. LCB-Ps were shown to be signaling intermediates in various cellular responses such as proliferation, differentiation, and cytoskeleton organization (reviewed in [PMID 20028469]). About This Pathway Ceramides are degraded by ceramidases. Ceramidases hydrolyze the N-acyl linkage between the long chain bases and the fatty acyl moieties. Ceramidases have been well characterized from human, yeast and a number of other organisms. The only characterized plant ceramidase is a rice ceramidase which however did not act with any of the predominant plant ceramides in vitro [PMID 18547394]. Expressing the rice ceramidase in a yeast mutant increased the yeast endogenous phytoceramide level, which indicated a reverse ceramidase activity of the rice enzyme. The in planta role of this plant ceramidase is unclear. Free long chain bases liberated from ceramides are further degraded into corresponding aldehydes and a phosphorylethanolamine via the intermediate long chain base 1-phosphates.

Reactions in order:
1. a ceramide + H2O => a sphingoid base + a fatty acid (EC 3.5.1.23; RXN-11375)
   no enzyme is linked to this step in the database
2. a sphingoid base + ATP => a sphingoid 1-phosphate + ADP + H+ (EC 2.7.1.91; RXN-11376)
   enzyme: sphingoid base kinase, encoded by AH015122, AH021597, AH007331
3. a sphingoid 1-phosphate => O-phosphoethanolamine + an aldehyde (RXN-11377)
   no enzyme is linked to this step in the database

Genes (3): AH015122, AH021597, AH007331
